# Vesicle trafficking > endocytic trafficking > ESCRT-mediated sorting > ESCRT-regulatory factor (ISTL)

Organism: Lactuca sativa
Source: MapMan bin assignment (PLAZA 5.0)

Genes assigned to this bin (13):
Lsat_1_v5_gn_4_65440, Lsat_1_v5_gn_4_102360, Lsat_1_v5_gn_2_74980, Lsat_1_v5_gn_1_4741, Lsat_1_v5_gn_1_35161, Lsat_1_v5_gn_8_95460, Lsat_1_v5_gn_7_46580, Lsat_1_v5_gn_8_38921, Lsat_1_v5_gn_4_18540, Lsat_1_v5_gn_8_41260, Lsat_1_v5_gn_8_88000, Lsat_1_v5_gn_7_39321, Lsat_1_v5_gn_8_39240

Identifier: 22.4.1.5
Parent bin: Vesicle trafficking > endocytic trafficking > ESCRT-mediated sorting
